UDP-alpha-D-glucuronate biosynthesis in Thiohalorhabdus denitrificans

Class: Nucleotide-sugar biosynthesis. Proteins placed by automatic annotation (unreviewed entries).

Sub-pathway: UDP-alpha-D-glucuronate from UDP-alpha-D-glucose
Step 1 of 1: UDP-glucose 6-dehydrogenase (EC 1.1.1.22). Genes: SAMN05661077_2484 (A0A0N8PNJ2)
  UDP-alpha-D-glucose + 2 NAD(+) + H2O = UDP-alpha-D-glucuronate + 2 NADH + 3 H(+) [RHEA:23596]
